Citrate cycle (TCA cycle) - Pseudomonas mandelii
KEGG pathway pman00020
Organism: Pseudomonas mandelii (Prokaryotes > Bacteria > other Gammaproteobacteria > Pseudomonas)
Projected from a reference pathway through KEGG orthologs, so not all of it need apply to this organism.
Class: Metabolism > Carbohydrate metabolism

The citrate cycle (TCA cycle, Krebs cycle) is an important aerobic pathway for the final steps of the oxidation of carbohydrates and fatty acids. The cycle starts with acetyl-CoA, the activated form of acetate, derived from glycolysis and pyruvate oxidation for carbohydrates and from beta oxidation of fatty acids. The two-carbon acetyl group in acetyl-CoA is transferred to the four-carbon compound of oxaloacetate to form the six-carbon compound of citrate. In a series of reactions two carbons in citrate are oxidized to CO2 and the reaction pathway supplies NADH for use in the oxidative phosphorylation and other metabolic processes. The pathway also supplies important precursor metabolites including 2-oxoglutarate. At the end of the cycle the remaining four-carbon part is transformed back to oxaloacetate. According to the genome sequence data, many organisms seem to lack genes for the full cycle, but contain genes for specific segments.

Citrate cycle (TCA cycle, Krebs cycle) (module M00009, complete in this genome):
1. Acetyl-CoA + Oxaloacetate <=> Citrate. Citrate + CoA <=> Acetyl-CoA + H2O + Oxaloacetate (R00351, EC 2.3.3.1, 2.3.3.5). Catalysed by citrate synthase: gltA (OU5_5226); 2-methylcitrate synthase: OU5_5387.
2. Citrate <=> Isocitrate. Citrate <=> cis-Aconitate + H2O (R01325, EC 4.2.1.3). Catalysed by aconitate hydratase: OU5_5458; aconitate hydratase 2 / 2-methylisocitrate dehydratase: acnB (OU5_0723). Then: Isocitrate <=> cis-Aconitate + H2O (R01900, EC 4.2.1.3). Catalysed by aconitate hydratase: OU5_5458; aconitate hydratase 2 / 2-methylisocitrate dehydratase: acnB. Alternatively: Citrate <=> Isocitrate (R01324, EC 4.2.1.3). Catalysed by aconitate hydratase: OU5_5458; aconitate hydratase 2 / 2-methylisocitrate dehydratase: acnB.
3. Isocitrate => 2-Oxoglutarate. Isocitrate + NADP+ <=> Oxalosuccinate + NADPH + H+ (R01899, EC 1.1.1.42). Catalysed by isocitrate dehydrogenase: icd (OU5_1176), OU5_1177. Then: Oxalosuccinate <=> 2-Oxoglutarate + CO2 (R00268, EC 1.1.1.42). Catalysed by isocitrate dehydrogenase: icd, OU5_1177. Alternatively: Isocitrate + NADP+ <=> 2-Oxoglutarate + CO2 + NADPH + H+ (R00267, EC 1.1.1.42). Catalysed by isocitrate dehydrogenase: icd, OU5_1177.
4. 2-Oxoglutarate + Enzyme N6-(lipoyl)lysine => [Dihydrolipoyllysine-residue succinyltransferase] S-succinyldihydrolipoyllysine. 2-Oxoglutarate + Thiamin diphosphate <=> 3-Carboxy-1-hydroxypropyl-ThPP + CO2 (R00621, EC 1.2.4.2). Catalysed by 2-oxoglutarate dehydrogenase E1 component: OU5_5231. Then: 3-Carboxy-1-hydroxypropyl-ThPP + Enzyme N6-(lipoyl)lysine <=> [Dihydrolipoyllysine-residue succinyltransferase] S-succinyldihydrolipoyllysine + Thiamin diphosphate (R03316, EC 1.2.4.2). Catalysed by 2-oxoglutarate dehydrogenase E1 component: OU5_5231. Alternatively: 2-Oxoglutarate + Enzyme N6-(lipoyl)lysine <=> [Dihydrolipoyllysine-residue succinyltransferase] S-succinyldihydrolipoyllysine + CO2 (R01700, EC 1.2.4.2). Catalysed by 2-oxoglutarate dehydrogenase E1 component: OU5_5231.
5. [Dihydrolipoyllysine-residue succinyltransferase] S-succinyldihydrolipoyllysine <=> Succinyl-CoA + Enzyme N6-(dihydrolipoyl)lysine. Succinyl-CoA + Enzyme N6-(dihydrolipoyl)lysine <=> CoA + [Dihydrolipoyllysine-residue succinyltransferase] S-succinyldihydrolipoyllysine (R02570, EC 2.3.1.61). Catalysed by 2-oxoglutarate dehydrogenase E2 component (dihydrolipoamide succinyltransferase): sucB (OU5_5232).
6. Enzyme N6-(dihydrolipoyl)lysine <=> Enzyme N6-(lipoyl)lysine. Enzyme N6-(dihydrolipoyl)lysine + NAD+ <=> Enzyme N6-(lipoyl)lysine + NADH + H+ (R07618, EC 1.8.1.4). Catalysed by dihydrolipoyl dehydrogenase: OU5_3487, lpdA (OU5_5233), OU5_6088.
7. Succinyl-CoA <=> Succinate. ATP + Succinate + CoA <=> ADP + Orthophosphate + Succinyl-CoA (R00405, EC 6.2.1.5). Catalysed by succinyl-CoA synthetase alpha subunit: sucD (OU5_5235); succinyl-CoA synthetase beta subunit: sucC (OU5_5234). Alternatively: Succinyl-CoA + Acetate <=> Acetyl-CoA + Succinate (R10343, EC 2.8.3.18). Catalysed by succinyl-CoA:acetate CoA-transferase: OU5_3335.
8. Succinate <=> Fumarate. Quinone + Succinate <=> Hydroquinone + Fumarate (R02164, EC 1.3.5.1). Catalysed by succinate dehydrogenase flavoprotein subunit: sdhA (OU5_5229); succinate dehydrogenase iron-sulfur subunit: sdhB (OU5_5230); succinate dehydrogenase cytochrome b subunit: sdhC (OU5_5227); succinate dehydrogenase membrane anchor subunit: sdhD (OU5_5228).
9. Fumarate <=> (S)-Malate. (S)-Malate <=> Fumarate + H2O (R01082, EC 4.2.1.2). Catalysed by fumarate hydratase, class I: OU5_4832; fumarate hydratase, class II: OU5_1736, OU5_2556.
10. (S)-Malate => Oxaloacetate. (S)-Malate + Quinone <=> Oxaloacetate + Hydroquinone (R00361, EC 1.1.5.4). Catalysed by malate dehydrogenase (quinone): OU5_0898, OU5_4472.

Pyruvate oxidation, pyruvate => acetyl-CoA (module M00307, complete in this genome):
1. Pyruvate + Thiamin diphosphate => 2-(alpha-Hydroxyethyl)thiamine diphosphate. Pyruvate + Thiamin diphosphate <=> 2-(alpha-Hydroxyethyl)thiamine diphosphate + CO2 (R00014, EC 1.2.4.1). Catalysed by pyruvate dehydrogenase E1 component subunit alpha: OU5_0225; pyruvate dehydrogenase E1 component subunit beta: OU5_0226; pyruvate dehydrogenase E1 component: aceE1 (OU5_2996).
2. 2-(alpha-Hydroxyethyl)thiamine diphosphate + Enzyme N6-(lipoyl)lysine <=> [Dihydrolipoyllysine-residue acetyltransferase] S-acetyldihydrolipoyllysine + Thiamin diphosphate (R03270, EC 1.2.4.1). Catalysed by pyruvate dehydrogenase E1 component subunit alpha: OU5_0225; pyruvate dehydrogenase E1 component subunit beta: OU5_0226; pyruvate dehydrogenase E1 component: aceE1.
3. [Dihydrolipoyllysine-residue acetyltransferase] S-acetyldihydrolipoyllysine <=> Acetyl-CoA + Enzyme N6-(dihydrolipoyl)lysine. Acetyl-CoA + Enzyme N6-(dihydrolipoyl)lysine <=> CoA + [Dihydrolipoyllysine-residue acetyltransferase] S-acetyldihydrolipoyllysine (R02569, EC 2.3.1.12). Catalysed by pyruvate dehydrogenase E2 component (dihydrolipoyllysine-residue acetyltransferase): OU5_0227, OU5_2997.
  Alternative to steps 1-3: Pyruvate => Acetyl-CoA. Pyruvate + CoA + NAD+ <=> Acetyl-CoA + CO2 + NADH + H+ (R00209, EC 1.2.1.104). Catalysed by pyruvate dehydrogenase E1 component subunit alpha: OU5_0225; pyruvate dehydrogenase E1 component subunit beta: OU5_0226; pyruvate dehydrogenase E1 component: aceE1; dihydrolipoyl dehydrogenase: OU5_3487, lpdA, OU5_6088; pyruvate dehydrogenase E2 component (dihydrolipoyllysine-residue acetyltransferase): OU5_0227, OU5_2997.
4. Enzyme N6-(dihydrolipoyl)lysine <=> Enzyme N6-(lipoyl)lysine. Reaction R07618 (OU5_3487, lpdA, OU5_6088), as in step 6 of module M00009.

Further reactions:
  Oxaloacetate => Phosphoenolpyruvate. ATP + Oxaloacetate <=> ADP + Phosphoenolpyruvate + CO2 (R00341, EC 4.1.1.49). Catalysed by phosphoenolpyruvate carboxykinase (ATP): pckA (OU5_3216).
  Pyruvate => Oxaloacetate. ATP + Pyruvate + HCO3- <=> ADP + Orthophosphate + Oxaloacetate (R00344, EC 6.4.1.1). Catalysed by pyruvate carboxylase subunit A: accC (OU5_3519); pyruvate carboxylase subunit B: OU5_3520.

Compounds on the reference map, across all species:
Pyruvate; Acetyl-CoA; 2-Oxoglutarate; Oxaloacetate; Succinate; Thiamin diphosphate; Phosphoenolpyruvate; Succinyl-CoA; Fumarate; (S)-Malate; Citrate; Isocitrate; cis-Aconitate; 2-(alpha-Hydroxyethyl)thiamine diphosphate; Oxalosuccinate; 3-Carboxy-1-hydroxypropyl-ThPP; Enzyme N6-(lipoyl)lysine; Enzyme N6-(dihydrolipoyl)lysine; [Dihydrolipoyllysine-residue succinyltransferase] S-succinyldihydrolipoyllysine; [Dihydrolipoyllysine-residue acetyltransferase] S-acetyldihydrolipoyllysine

Modules complete in this genome:
  Citrate cycle, first carbon oxidation, oxaloacetate => 2-oxoglutarate (M00010)
  Citrate cycle, second carbon oxidation, 2-oxoglutarate => oxaloacetate (M00011)
  Gluconeogenesis, oxaloacetate => fructose-6P (M00003)
  Citrate cycle (TCA cycle, Krebs cycle) (M00009)
  Pyruvate oxidation, pyruvate => acetyl-CoA (M00307)
  Methylcitrate cycle (M00982)

Related pathways:
  Glycolysis / Gluconeogenesis; Ascorbate and aldarate metabolism; Fatty acid biosynthesis; Fatty acid degradation; Oxidative phosphorylation; Arginine biosynthesis; Alanine, aspartate and glutamate metabolism; Valine, leucine and isoleucine degradation; Tyrosine metabolism; D-Amino acid metabolism; Glyoxylate and dicarboxylate metabolism
